MapMan bin: Protein homeostasis > ubiquitin-proteasome system > 26S proteasome > 19S regulatory particle > non-ATPase components > regulatory component RPN8
Species: Triticum aestivum
Database: MapMan bin assignment (PLAZA 5.0)
Identifier: 19.2.5.2.2.7
Parent bin: Protein homeostasis > ubiquitin-proteasome system > 26S proteasome > 19S regulatory particle > non-ATPase components

Genes assigned to this bin (3):
- LOC123054811 (26S proteasome non-ATPase regulatory subunit 7 homolog A)
- LOC123046980 (26S proteasome non-ATPase regulatory subunit 7 homolog A)
- LOC123190651 (26S proteasome non-ATPase regulatory subunit 7 homolog A)
